A KEGG organism pathway
Organism: Burkholderia dolosa (Prokaryotes > Bacteria > Betaproteobacteria > Burkholderia)
The steps and any description are KEGG's general ones. This genome's genes are matched to them by orthology.

Genes:
* rnc (AK34_2037): ribonuclease III [K03685; EC 3.1.26.3]
* AK34_2097: exonuclease family protein [K13288; EC 3.1.-.-]

This pathway is Ribosome biogenesis in eukaryotes - Burkholderia dolosa.
KEGG pathway bdl03008
Class: Genetic Information Processing > Translation

Ribosomes are the cellular factories responsible for making proteins. In eukaryotes, ribosome biogenesis involves the production and correct assembly of four rRNAs and about 80 ribosomal proteins. It requires hundreds of factors not present in the mature particle. In the absence of these proteins, ribosome biogenesis is stalled and cell growth is terminated even under optimal growth conditions. The primary pre-rRNA transcript is assembled into the 90S pre-ribosome, which contains both 40S and 60S assembly factors. Within this complex, the pre-rRNA is cleaved. pre-60S ribosomes are subjected to several sequential processing steps in the nucleoplasm involving numerous assembly intermediates before it is exported to the cytoplasm and matured into the 60S ribosomal subunit. The pre-40S ribosome is matured to the small ribosomal subunit in the cytoplasm by cleavage.
